One subsystem of ecModel_batch (Yeast-Species-GEMs, ec_Saccharomyces_cerevisiae_GEM), a genome-scale metabolic model of Saccharomyces cerevisiae S288C: 1191 reactions and 42 genes (part 4 of 11).

382. LPS phospholipase B (16:1), cell envelope (No3)
   2.6168e-07 prot_Q08108 [cytoplasm] + pmet_r_3067 [cell envelope] → H+ [cell envelope] + palmitoleate [cell envelope] + sn-glycero-3-phosphoserine [cell envelope]
   Genes: PLB3

383. PS phospholipase B (1-16:1, 2-16:1), cell envelope (No2)
   2.6168e-07 prot_P39105 [cytoplasm] + pmet_r_3059 [cell envelope] → H+ [cell envelope] + palmitoleate [cell envelope] + 1-acylglycerophosphoserine (16:1) [cell envelope]
   Genes: PLB1

384. PS phospholipase B (1-16:1, 2-16:1), cell envelope (No3)
   2.6168e-07 prot_Q08108 [cytoplasm] + pmet_r_3059 [cell envelope] → H+ [cell envelope] + palmitoleate [cell envelope] + 1-acylglycerophosphoserine (16:1) [cell envelope]
   Genes: PLB3

385. PS phospholipase B (1-18:0, 2-16:1), cell envelope (arm)
   H2O + phosphatidyl-L-serine (1-18:0, 2-16:1) → pmet_r_3060  (cell envelope)
   Genes: PLB2 or PLB1 or PLB3

386. PS phospholipase B (1-18:0, 2-16:1), cell envelope (No1)
   2.6168e-07 prot_Q03674 [cytoplasm] + pmet_r_3060 [cell envelope] → H+ [cell envelope] + palmitoleate [cell envelope] + 1-acylglycerophosphoserine (18:0) [cell envelope]
   Genes: PLB2

387. LPS phospholipase B (18:0), cell envelope (arm)
   H2O + 1-acylglycerophosphoserine (18:0) → pmet_r_3068  (cell envelope)
   Genes: PLB2 or PLB1 or PLB3

388. LPS phospholipase B (18:0), cell envelope (No1)
   2.6168e-07 prot_Q03674 [cytoplasm] + pmet_r_3068 [cell envelope] → H+ [cell envelope] + stearate [cell envelope] + sn-glycero-3-phosphoserine [cell envelope]
   Genes: PLB2

389. LPS phospholipase B (18:0), cell envelope (No2)
   2.6168e-07 prot_P39105 [cytoplasm] + pmet_r_3068 [cell envelope] → H+ [cell envelope] + stearate [cell envelope] + sn-glycero-3-phosphoserine [cell envelope]
   Genes: PLB1

390. LPS phospholipase B (18:0), cell envelope (No3)
   2.6168e-07 prot_Q08108 [cytoplasm] + pmet_r_3068 [cell envelope] → H+ [cell envelope] + stearate [cell envelope] + sn-glycero-3-phosphoserine [cell envelope]
   Genes: PLB3

391. PS phospholipase B (1-18:0, 2-16:1), cell envelope (No2)
   2.6168e-07 prot_P39105 [cytoplasm] + pmet_r_3060 [cell envelope] → H+ [cell envelope] + palmitoleate [cell envelope] + 1-acylglycerophosphoserine (18:0) [cell envelope]
   Genes: PLB1

392. PS phospholipase B (1-18:0, 2-16:1), cell envelope (No3)
   2.6168e-07 prot_Q08108 [cytoplasm] + pmet_r_3060 [cell envelope] → H+ [cell envelope] + palmitoleate [cell envelope] + 1-acylglycerophosphoserine (18:0) [cell envelope]
   Genes: PLB3

393. PS phospholipase B (1-18:1, 2-16:1), cell envelope (arm)
   H2O + phosphatidyl-L-serine (1-18:1, 2-16:1) → pmet_r_3061  (cell envelope)
   Genes: PLB2 or PLB1 or PLB3

394. PS phospholipase B (1-18:1, 2-16:1), cell envelope (No1)
   2.6168e-07 prot_Q03674 [cytoplasm] + pmet_r_3061 [cell envelope] → H+ [cell envelope] + palmitoleate [cell envelope] + 1-acylglycerophosphoserine (18:1) [cell envelope]
   Genes: PLB2

395. LPS phospholipase B (18:1), cell envelope (arm)
   H2O + 1-acylglycerophosphoserine (18:1) → pmet_r_3069  (cell envelope)
   Genes: PLB2 or PLB1 or PLB3

396. LPS phospholipase B (18:1), cell envelope (No1)
   2.6168e-07 prot_Q03674 [cytoplasm] + pmet_r_3069 [cell envelope] → H+ [cell envelope] + oleate [cell envelope] + sn-glycero-3-phosphoserine [cell envelope]
   Genes: PLB2

397. LPS phospholipase B (18:1), cell envelope (No2)
   2.6168e-07 prot_P39105 [cytoplasm] + pmet_r_3069 [cell envelope] → H+ [cell envelope] + oleate [cell envelope] + sn-glycero-3-phosphoserine [cell envelope]
   Genes: PLB1

398. LPS phospholipase B (18:1), cell envelope (No3)
   2.6168e-07 prot_Q08108 [cytoplasm] + pmet_r_3069 [cell envelope] → H+ [cell envelope] + oleate [cell envelope] + sn-glycero-3-phosphoserine [cell envelope]
   Genes: PLB3

399. PS phospholipase B (1-18:1, 2-16:1), cell envelope (No2)
   2.6168e-07 prot_P39105 [cytoplasm] + pmet_r_3061 [cell envelope] → H+ [cell envelope] + palmitoleate [cell envelope] + 1-acylglycerophosphoserine (18:1) [cell envelope]
   Genes: PLB1

400. PS phospholipase B (1-18:1, 2-16:1), cell envelope (No3)
   2.6168e-07 prot_Q08108 [cytoplasm] + pmet_r_3061 [cell envelope] → H+ [cell envelope] + palmitoleate [cell envelope] + 1-acylglycerophosphoserine (18:1) [cell envelope]
   Genes: PLB3

401. PS phospholipase B (1-16:0, 2-18:1), cell envelope (arm)
   H2O + phosphatidyl-L-serine (1-16:0, 2-18:1) → pmet_r_3062  (cell envelope)
   Genes: PLB2 or PLB1 or PLB3

402. PS phospholipase B (1-16:0, 2-18:1), cell envelope (No1)
   2.6168e-07 prot_Q03674 [cytoplasm] + pmet_r_3062 [cell envelope] → H+ [cell envelope] + oleate [cell envelope] + 1-acylglycerophosphoserine (16:0) [cell envelope]
   Genes: PLB2

403. PS phospholipase B (1-16:0, 2-18:1), cell envelope (No2)
   2.6168e-07 prot_P39105 [cytoplasm] + pmet_r_3062 [cell envelope] → H+ [cell envelope] + oleate [cell envelope] + 1-acylglycerophosphoserine (16:0) [cell envelope]
   Genes: PLB1

404. PS phospholipase B (1-16:0, 2-18:1), cell envelope (No3)
   2.6168e-07 prot_Q08108 [cytoplasm] + pmet_r_3062 [cell envelope] → H+ [cell envelope] + oleate [cell envelope] + 1-acylglycerophosphoserine (16:0) [cell envelope]
   Genes: PLB3

405. PS phospholipase B (1-16:1, 2-18:1), cell envelope (arm)
   H2O + phosphatidyl-L-serine (1-16:1, 2-18:1) → pmet_r_3063  (cell envelope)
   Genes: PLB2 or PLB1 or PLB3

406. PS phospholipase B (1-16:1, 2-18:1), cell envelope (No1)
   2.6168e-07 prot_Q03674 [cytoplasm] + pmet_r_3063 [cell envelope] → H+ [cell envelope] + oleate [cell envelope] + 1-acylglycerophosphoserine (16:1) [cell envelope]
   Genes: PLB2

407. PS phospholipase B (1-16:1, 2-18:1), cell envelope (No2)
   2.6168e-07 prot_P39105 [cytoplasm] + pmet_r_3063 [cell envelope] → H+ [cell envelope] + oleate [cell envelope] + 1-acylglycerophosphoserine (16:1) [cell envelope]
   Genes: PLB1

408. PS phospholipase B (1-16:1, 2-18:1), cell envelope (No3)
   2.6168e-07 prot_Q08108 [cytoplasm] + pmet_r_3063 [cell envelope] → H+ [cell envelope] + oleate [cell envelope] + 1-acylglycerophosphoserine (16:1) [cell envelope]
   Genes: PLB3

409. PS phospholipase B (1-18:0, 2-18:1), cell envelope (arm)
   H2O + phosphatidyl-L-serine (1-18:0, 2-18:1) → pmet_r_3064  (cell envelope)
   Genes: PLB2 or PLB1 or PLB3

410. PS phospholipase B (1-18:0, 2-18:1), cell envelope (No1)
   2.6168e-07 prot_Q03674 [cytoplasm] + pmet_r_3064 [cell envelope] → H+ [cell envelope] + oleate [cell envelope] + 1-acylglycerophosphoserine (18:0) [cell envelope]
   Genes: PLB2

411. PS phospholipase B (1-18:0, 2-18:1), cell envelope (No2)
   2.6168e-07 prot_P39105 [cytoplasm] + pmet_r_3064 [cell envelope] → H+ [cell envelope] + oleate [cell envelope] + 1-acylglycerophosphoserine (18:0) [cell envelope]
   Genes: PLB1

412. PS phospholipase B (1-18:0, 2-18:1), cell envelope (No3)
   2.6168e-07 prot_Q08108 [cytoplasm] + pmet_r_3064 [cell envelope] → H+ [cell envelope] + oleate [cell envelope] + 1-acylglycerophosphoserine (18:0) [cell envelope]
   Genes: PLB3

413. PS phospholipase B (1-18:1, 2-18:1), cell envelope (arm)
   H2O + phosphatidyl-L-serine (1-18:1, 2-18:1) → pmet_r_3065  (cell envelope)
   Genes: PLB2 or PLB1 or PLB3

414. PS phospholipase B (1-18:1, 2-18:1), cell envelope (No1)
   2.6168e-07 prot_Q03674 [cytoplasm] + pmet_r_3065 [cell envelope] → H+ [cell envelope] + oleate [cell envelope] + 1-acylglycerophosphoserine (18:1) [cell envelope]
   Genes: PLB2

415. PS phospholipase B (1-18:1, 2-18:1), cell envelope (No2)
   2.6168e-07 prot_P39105 [cytoplasm] + pmet_r_3065 [cell envelope] → H+ [cell envelope] + oleate [cell envelope] + 1-acylglycerophosphoserine (18:1) [cell envelope]
   Genes: PLB1

416. PS phospholipase B (1-18:1, 2-18:1), cell envelope (No3)
   2.6168e-07 prot_Q08108 [cytoplasm] + pmet_r_3065 [cell envelope] → H+ [cell envelope] + oleate [cell envelope] + 1-acylglycerophosphoserine (18:1) [cell envelope]
   Genes: PLB3

417. PI phospholipase B (1-16:0, 2-16:1), cell envelope (arm)
   1-phosphatidyl-1D-myo-inositol (1-16:0, 2-16:1) + H2O → pmet_r_3070  (cell envelope)
   Genes: PLB2 or PLB1 or PLB3

418. PI phospholipase B (1-16:0, 2-16:1), cell envelope (No1)
   2.6168e-07 prot_Q03674 [cytoplasm] + pmet_r_3070 [cell envelope] → H+ [cell envelope] + palmitoleate [cell envelope] + 1-acylglycerophosphoinositol (16:0) [cell envelope]
   Genes: PLB2

419. LPI phospholipase B (16:0), cell envelope (arm)
   H2O + 1-acylglycerophosphoinositol (16:0) → pmet_r_3078  (cell envelope)
   Genes: PLB2 or PLB1 or PLB3

420. LPI phospholipase B (16:0), cell envelope (No1)
   2.6168e-07 prot_Q03674 [cytoplasm] + pmet_r_3078 [cell envelope] → H+ [cell envelope] + palmitate [cell envelope] + 1-(sn-glycero-3-phospho)-1D-myo-inositol [cell envelope]
   Genes: PLB2

421. LPI phospholipase B (16:0), cell envelope (No2)
   2.6168e-07 prot_P39105 [cytoplasm] + pmet_r_3078 [cell envelope] → H+ [cell envelope] + palmitate [cell envelope] + 1-(sn-glycero-3-phospho)-1D-myo-inositol [cell envelope]
   Genes: PLB1

422. LPI phospholipase B (16:0), cell envelope (No3)
   2.6168e-07 prot_Q08108 [cytoplasm] + pmet_r_3078 [cell envelope] → H+ [cell envelope] + palmitate [cell envelope] + 1-(sn-glycero-3-phospho)-1D-myo-inositol [cell envelope]
   Genes: PLB3

423. PI phospholipase B (1-16:0, 2-16:1), cell envelope (No2)
   2.6168e-07 prot_P39105 [cytoplasm] + pmet_r_3070 [cell envelope] → H+ [cell envelope] + palmitoleate [cell envelope] + 1-acylglycerophosphoinositol (16:0) [cell envelope]
   Genes: PLB1

424. PI phospholipase B (1-16:0, 2-16:1), cell envelope (No3)
   2.6168e-07 prot_Q08108 [cytoplasm] + pmet_r_3070 [cell envelope] → H+ [cell envelope] + palmitoleate [cell envelope] + 1-acylglycerophosphoinositol (16:0) [cell envelope]
   Genes: PLB3

425. PI phospholipase B (1-16:1, 2-16:1), cell envelope (arm)
   1-phosphatidyl-1D-myo-inositol (1-16:1, 2-16:1) + H2O → pmet_r_3071  (cell envelope)
   Genes: PLB2 or PLB1 or PLB3

426. PI phospholipase B (1-16:1, 2-16:1), cell envelope (No1)
   2.6168e-07 prot_Q03674 [cytoplasm] + pmet_r_3071 [cell envelope] → H+ [cell envelope] + palmitoleate [cell envelope] + 1-acylglycerophosphoinositol (16:1) [cell envelope]
   Genes: PLB2

427. LPI phospholipase B (16:1), cell envelope (arm)
   H2O + 1-acylglycerophosphoinositol (16:1) → pmet_r_3079  (cell envelope)
   Genes: PLB2 or PLB1 or PLB3

428. LPI phospholipase B (16:1), cell envelope (No1)
   2.6168e-07 prot_Q03674 [cytoplasm] + pmet_r_3079 [cell envelope] → H+ [cell envelope] + palmitoleate [cell envelope] + 1-(sn-glycero-3-phospho)-1D-myo-inositol [cell envelope]
   Genes: PLB2

429. LPI phospholipase B (16:1), cell envelope (No2)
   2.6168e-07 prot_P39105 [cytoplasm] + pmet_r_3079 [cell envelope] → H+ [cell envelope] + palmitoleate [cell envelope] + 1-(sn-glycero-3-phospho)-1D-myo-inositol [cell envelope]
   Genes: PLB1

430. LPI phospholipase B (16:1), cell envelope (No3)
   2.6168e-07 prot_Q08108 [cytoplasm] + pmet_r_3079 [cell envelope] → H+ [cell envelope] + palmitoleate [cell envelope] + 1-(sn-glycero-3-phospho)-1D-myo-inositol [cell envelope]
   Genes: PLB3

431. PI phospholipase B (1-16:1, 2-16:1), cell envelope (No2)
   2.6168e-07 prot_P39105 [cytoplasm] + pmet_r_3071 [cell envelope] → H+ [cell envelope] + palmitoleate [cell envelope] + 1-acylglycerophosphoinositol (16:1) [cell envelope]
   Genes: PLB1

432. PI phospholipase B (1-16:1, 2-16:1), cell envelope (No3)
   2.6168e-07 prot_Q08108 [cytoplasm] + pmet_r_3071 [cell envelope] → H+ [cell envelope] + palmitoleate [cell envelope] + 1-acylglycerophosphoinositol (16:1) [cell envelope]
   Genes: PLB3

433. PI phospholipase B (1-18:0, 2-16:1), cell envelope (arm)
   1-phosphatidyl-1D-myo-inositol (1-18:0, 2-16:1) + H2O → pmet_r_3072  (cell envelope)
   Genes: PLB2 or PLB1 or PLB3

434. PI phospholipase B (1-18:0, 2-16:1), cell envelope (No1)
   2.6168e-07 prot_Q03674 [cytoplasm] + pmet_r_3072 [cell envelope] → H+ [cell envelope] + palmitoleate [cell envelope] + 1-acylglycerophosphoinositol (18:0) [cell envelope]
   Genes: PLB2

435. LPI phospholipase B (18:0), cell envelope (arm)
   H2O + 1-acylglycerophosphoinositol (18:0) → pmet_r_3080  (cell envelope)
   Genes: PLB2 or PLB1 or PLB3

436. LPI phospholipase B (18:0), cell envelope (No1)
   2.6168e-07 prot_Q03674 [cytoplasm] + pmet_r_3080 [cell envelope] → H+ [cell envelope] + stearate [cell envelope] + 1-(sn-glycero-3-phospho)-1D-myo-inositol [cell envelope]
   Genes: PLB2

437. LPI phospholipase B (18:0), cell envelope (No2)
   2.6168e-07 prot_P39105 [cytoplasm] + pmet_r_3080 [cell envelope] → H+ [cell envelope] + stearate [cell envelope] + 1-(sn-glycero-3-phospho)-1D-myo-inositol [cell envelope]
   Genes: PLB1

438. LPI phospholipase B (18:0), cell envelope (No3)
   2.6168e-07 prot_Q08108 [cytoplasm] + pmet_r_3080 [cell envelope] → H+ [cell envelope] + stearate [cell envelope] + 1-(sn-glycero-3-phospho)-1D-myo-inositol [cell envelope]
   Genes: PLB3

439. PI phospholipase B (1-18:0, 2-16:1), cell envelope (No2)
   2.6168e-07 prot_P39105 [cytoplasm] + pmet_r_3072 [cell envelope] → H+ [cell envelope] + palmitoleate [cell envelope] + 1-acylglycerophosphoinositol (18:0) [cell envelope]
   Genes: PLB1

440. PI phospholipase B (1-18:0, 2-16:1), cell envelope (No3)
   2.6168e-07 prot_Q08108 [cytoplasm] + pmet_r_3072 [cell envelope] → H+ [cell envelope] + palmitoleate [cell envelope] + 1-acylglycerophosphoinositol (18:0) [cell envelope]
   Genes: PLB3

441. PI phospholipase B (1-18:1, 2-16:1), cell envelope (arm)
   1-phosphatidyl-1D-myo-inositol (1-18:1, 2-16:1) + H2O → pmet_r_3073  (cell envelope)
   Genes: PLB2 or PLB1 or PLB3

442. PI phospholipase B (1-18:1, 2-16:1), cell envelope (No1)
   2.6168e-07 prot_Q03674 [cytoplasm] + pmet_r_3073 [cell envelope] → H+ [cell envelope] + palmitoleate [cell envelope] + 1-acylglycerophosphoinositol (18:1) [cell envelope]
   Genes: PLB2

443. LPI phospholipase B (18:1), cell envelope (arm)
   H2O + 1-acylglycerophosphoinositol (18:1) → pmet_r_3081  (cell envelope)
   Genes: PLB2 or PLB1 or PLB3

444. LPI phospholipase B (18:1), cell envelope (No1)
   2.6168e-07 prot_Q03674 [cytoplasm] + pmet_r_3081 [cell envelope] → H+ [cell envelope] + oleate [cell envelope] + 1-(sn-glycero-3-phospho)-1D-myo-inositol [cell envelope]
   Genes: PLB2

445. LPI phospholipase B (18:1), cell envelope (No2)
   2.6168e-07 prot_P39105 [cytoplasm] + pmet_r_3081 [cell envelope] → H+ [cell envelope] + oleate [cell envelope] + 1-(sn-glycero-3-phospho)-1D-myo-inositol [cell envelope]
   Genes: PLB1

446. LPI phospholipase B (18:1), cell envelope (No3)
   2.6168e-07 prot_Q08108 [cytoplasm] + pmet_r_3081 [cell envelope] → H+ [cell envelope] + oleate [cell envelope] + 1-(sn-glycero-3-phospho)-1D-myo-inositol [cell envelope]
   Genes: PLB3

447. PI phospholipase B (1-18:1, 2-16:1), cell envelope (No2)
   2.6168e-07 prot_P39105 [cytoplasm] + pmet_r_3073 [cell envelope] → H+ [cell envelope] + palmitoleate [cell envelope] + 1-acylglycerophosphoinositol (18:1) [cell envelope]
   Genes: PLB1

448. PI phospholipase B (1-18:1, 2-16:1), cell envelope (No3)
   2.6168e-07 prot_Q08108 [cytoplasm] + pmet_r_3073 [cell envelope] → H+ [cell envelope] + palmitoleate [cell envelope] + 1-acylglycerophosphoinositol (18:1) [cell envelope]
   Genes: PLB3

449. PI phospholipase B (1-16:0, 2-18:1), cell envelope (arm)
   1-phosphatidyl-1D-myo-inositol (1-16:0, 2-18:1) + H2O → pmet_r_3074  (cell envelope)
   Genes: PLB2 or PLB1 or PLB3

450. PI phospholipase B (1-16:0, 2-18:1), cell envelope (No1)
   2.6168e-07 prot_Q03674 [cytoplasm] + pmet_r_3074 [cell envelope] → H+ [cell envelope] + oleate [cell envelope] + 1-acylglycerophosphoinositol (16:0) [cell envelope]
   Genes: PLB2

451. PI phospholipase B (1-16:0, 2-18:1), cell envelope (No2)
   2.6168e-07 prot_P39105 [cytoplasm] + pmet_r_3074 [cell envelope] → H+ [cell envelope] + oleate [cell envelope] + 1-acylglycerophosphoinositol (16:0) [cell envelope]
   Genes: PLB1

452. PI phospholipase B (1-16:0, 2-18:1), cell envelope (No3)
   2.6168e-07 prot_Q08108 [cytoplasm] + pmet_r_3074 [cell envelope] → H+ [cell envelope] + oleate [cell envelope] + 1-acylglycerophosphoinositol (16:0) [cell envelope]
   Genes: PLB3

453. PI phospholipase B (1-16:1, 2-18:1), cell envelope (arm)
   1-phosphatidyl-1D-myo-inositol (1-16:1, 2-18:1) + H2O → pmet_r_3075  (cell envelope)
   Genes: PLB2 or PLB1 or PLB3

454. PI phospholipase B (1-16:1, 2-18:1), cell envelope (No1)
   2.6168e-07 prot_Q03674 [cytoplasm] + pmet_r_3075 [cell envelope] → H+ [cell envelope] + oleate [cell envelope] + 1-acylglycerophosphoinositol (16:1) [cell envelope]
   Genes: PLB2

455. PI phospholipase B (1-16:1, 2-18:1), cell envelope (No2)
   2.6168e-07 prot_P39105 [cytoplasm] + pmet_r_3075 [cell envelope] → H+ [cell envelope] + oleate [cell envelope] + 1-acylglycerophosphoinositol (16:1) [cell envelope]
   Genes: PLB1

456. PI phospholipase B (1-16:1, 2-18:1), cell envelope (No3)
   2.6168e-07 prot_Q08108 [cytoplasm] + pmet_r_3075 [cell envelope] → H+ [cell envelope] + oleate [cell envelope] + 1-acylglycerophosphoinositol (16:1) [cell envelope]
   Genes: PLB3

457. PI phospholipase B (1-18:0, 2-18:1), cell envelope (arm)
   1-phosphatidyl-1D-myo-inositol (1-18:0, 2-18:1) + H2O → pmet_r_3076  (cell envelope)
   Genes: PLB2 or PLB1 or PLB3

458. PI phospholipase B (1-18:0, 2-18:1), cell envelope (No1)
   2.6168e-07 prot_Q03674 [cytoplasm] + pmet_r_3076 [cell envelope] → H+ [cell envelope] + oleate [cell envelope] + 1-acylglycerophosphoinositol (18:0) [cell envelope]
   Genes: PLB2

459. PI phospholipase B (1-18:0, 2-18:1), cell envelope (No2)
   2.6168e-07 prot_P39105 [cytoplasm] + pmet_r_3076 [cell envelope] → H+ [cell envelope] + oleate [cell envelope] + 1-acylglycerophosphoinositol (18:0) [cell envelope]
   Genes: PLB1

460. PI phospholipase B (1-18:0, 2-18:1), cell envelope (No3)
   2.6168e-07 prot_Q08108 [cytoplasm] + pmet_r_3076 [cell envelope] → H+ [cell envelope] + oleate [cell envelope] + 1-acylglycerophosphoinositol (18:0) [cell envelope]
   Genes: PLB3

461. PI phospholipase B (1-18:1, 2-18:1), cell envelope (arm)
   1-phosphatidyl-1D-myo-inositol (1-18:1, 2-18:1) + H2O → pmet_r_3077  (cell envelope)
   Genes: PLB2 or PLB1 or PLB3

462. PI phospholipase B (1-18:1, 2-18:1), cell envelope (No1)
   2.6168e-07 prot_Q03674 [cytoplasm] + pmet_r_3077 [cell envelope] → H+ [cell envelope] + oleate [cell envelope] + 1-acylglycerophosphoinositol (18:1) [cell envelope]
   Genes: PLB2

463. PI phospholipase B (1-18:1, 2-18:1), cell envelope (No2)
   2.6168e-07 prot_P39105 [cytoplasm] + pmet_r_3077 [cell envelope] → H+ [cell envelope] + oleate [cell envelope] + 1-acylglycerophosphoinositol (18:1) [cell envelope]
   Genes: PLB1

464. PI phospholipase B (1-18:1, 2-18:1), cell envelope (No3)
   2.6168e-07 prot_Q08108 [cytoplasm] + pmet_r_3077 [cell envelope] → H+ [cell envelope] + oleate [cell envelope] + 1-acylglycerophosphoinositol (18:1) [cell envelope]
   Genes: PLB3

465. PC phospholipase D (1-16:0, 2-16:1), cell envelope (No1)
   phosphatidylcholine (1-16:0, 2-16:1) [cell envelope] + H2O [cell envelope] + 0.00029869 prot_P36126 [cytoplasm] → choline [cell envelope] + H+ [cell envelope] + phosphatidate (1-16:0, 2-16:1) [cell envelope]
   Genes: SPO14

466. PC phospholipase D (1-16:1, 2-16:1), cell envelope (No1)
   H2O [cell envelope] + phosphatidylcholine (1-16:1, 2-16:1) [cell envelope] + 0.00029869 prot_P36126 [cytoplasm] → choline [cell envelope] + H+ [cell envelope] + phosphatidate (1-16:1, 2-16:1) [cell envelope]
   Genes: SPO14

467. PC phospholipase D (1-18:0, 2-16:1), cell envelope (No1)
   H2O [cell envelope] + phosphatidylcholine (1-18:0, 2-16:1) [cell envelope] + 0.00029869 prot_P36126 [cytoplasm] → choline [cell envelope] + H+ [cell envelope] + phosphatidate (1-18:0, 2-16:1) [cell envelope]
   Genes: SPO14

468. PC phospholipase D (1-18:1, 2-16:1), cell envelope (No1)
   H2O [cell envelope] + phosphatidylcholine (1-18:1, 2-16:1) [cell envelope] + 0.00029869 prot_P36126 [cytoplasm] → choline [cell envelope] + H+ [cell envelope] + phosphatidate (1-18:1, 2-16:1) [cell envelope]
   Genes: SPO14

469. PC phospholipase D (1-16:0, 2-18:1), cell envelope (No1)
   H2O [cell envelope] + phosphatidylcholine (1-16:0, 2-18:1) [cell envelope] + 0.00029869 prot_P36126 [cytoplasm] → choline [cell envelope] + H+ [cell envelope] + phosphatidate (1-16:0, 2-18:1) [cell envelope]
   Genes: SPO14

470. PC phospholipase D (1-16:1, 2-18:1), cell envelope (No1)
   H2O [cell envelope] + phosphatidylcholine (1-16:1, 2-18:1) [cell envelope] + 0.00029869 prot_P36126 [cytoplasm] → choline [cell envelope] + H+ [cell envelope] + phosphatidate (1-16:1, 2-18:1) [cell envelope]
   Genes: SPO14

471. PC phospholipase D (1-18:0, 2-18:1), cell envelope (No1)
   H2O [cell envelope] + phosphatidylcholine (1-18:0, 2-18:1) [cell envelope] + 0.00029869 prot_P36126 [cytoplasm] → choline [cell envelope] + H+ [cell envelope] + phosphatidate (1-18:0, 2-18:1) [cell envelope]
   Genes: SPO14

472. PC phospholipase D (1-18:1, 2-18:1), cell envelope (No1)
   H2O [cell envelope] + phosphatidylcholine (1-18:1, 2-18:1) [cell envelope] + 0.00029869 prot_P36126 [cytoplasm] → choline [cell envelope] + H+ [cell envelope] + phosphatidate (1-18:1, 2-18:1) [cell envelope]
   Genes: SPO14

473. DGPP phosphatase (1-16:0, 2-16:1), vacuolar membrane (No1)
   H2O [vacuolar membrane] + 1,2-diacylglycerol 3-diphosphate (1-16:0, 2-16:1) [vacuolar membrane] + 2.8735e-06 prot_Q05521 [cytoplasm] → phosphatidate (1-16:0, 2-16:1) [vacuolar membrane] + phosphate [vacuolar membrane] + H+ [vacuolar membrane]
   Genes: DPP1

474. PA phosphatase (1-16:0, 2-16:1), vacuolar membrane (No1)
   phosphatidate (1-16:0, 2-16:1) [vacuolar membrane] + H2O [vacuolar membrane] + 2.8735e-06 prot_Q05521 [cytoplasm] → phosphate [vacuolar membrane] + diglyceride (1-16:0, 2-16:1) [vacuolar membrane]
   Genes: DPP1

475. DGPP phosphatase (1-16:1, 2-16:1), vacuolar membrane (No1)
   H2O [vacuolar membrane] + 1,2-diacylglycerol 3-diphosphate (1-16:1, 2-16:1) [vacuolar membrane] + 2.8735e-06 prot_Q05521 [cytoplasm] → phosphate [vacuolar membrane] + phosphatidate (1-16:1, 2-16:1) [vacuolar membrane] + H+ [vacuolar membrane]
   Genes: DPP1

476. PA phosphatase (1-16:1, 2-16:1), vacuolar membrane (No1)
   H2O [vacuolar membrane] + phosphatidate (1-16:1, 2-16:1) [vacuolar membrane] + 2.8735e-06 prot_Q05521 [cytoplasm] → phosphate [vacuolar membrane] + diglyceride (1-16:1, 2-16:1) [vacuolar membrane]
   Genes: DPP1

477. DGPP phosphatase (1-18:0, 2-16:1), vacuolar membrane (No1)
   H2O [vacuolar membrane] + 1,2-diacylglycerol 3-diphosphate (1-18:0, 2-16:1) [vacuolar membrane] + 2.8735e-06 prot_Q05521 [cytoplasm] → phosphate [vacuolar membrane] + phosphatidate (1-18:0, 2-16:1) [vacuolar membrane] + H+ [vacuolar membrane]
   Genes: DPP1

478. PA phosphatase (1-18:0, 2-16:1), vacuolar membrane (No1)
   H2O [vacuolar membrane] + phosphatidate (1-18:0, 2-16:1) [vacuolar membrane] + 2.8735e-06 prot_Q05521 [cytoplasm] → phosphate [vacuolar membrane] + diglyceride (1-18:0, 2-16:1) [vacuolar membrane]
   Genes: DPP1

479. DGPP phosphatase (1-18:1, 2-16:1), vacuolar membrane (No1)
   H2O [vacuolar membrane] + 1,2-diacylglycerol 3-diphosphate (1-18:1, 2-16:1) [vacuolar membrane] + 2.8735e-06 prot_Q05521 [cytoplasm] → phosphate [vacuolar membrane] + phosphatidate (1-18:1, 2-16:1) [vacuolar membrane] + H+ [vacuolar membrane]
   Genes: DPP1

480. PA phosphatase (1-18:1, 2-16:1), vacuolar membrane (No1)
   H2O [vacuolar membrane] + phosphatidate (1-18:1, 2-16:1) [vacuolar membrane] + 2.8735e-06 prot_Q05521 [cytoplasm] → phosphate [vacuolar membrane] + diglyceride (1-18:1, 2-16:1) [vacuolar membrane]
   Genes: DPP1

481. DGPP phosphatase (1-16:0, 2-18:1), vacuolar membrane (No1)
   H2O [vacuolar membrane] + 1,2-diacylglycerol 3-diphosphate (1-16:0, 2-18:1) [vacuolar membrane] + 2.8735e-06 prot_Q05521 [cytoplasm] → phosphate [vacuolar membrane] + phosphatidate (1-16:0, 2-18:1) [vacuolar membrane] + H+ [vacuolar membrane]
   Genes: DPP1

482. PA phosphatase (1-16:0, 2-18:1), vacuolar membrane (No1)
   H2O [vacuolar membrane] + phosphatidate (1-16:0, 2-18:1) [vacuolar membrane] + 2.8735e-06 prot_Q05521 [cytoplasm] → phosphate [vacuolar membrane] + diglyceride (1-16:0, 2-18:1) [vacuolar membrane]
   Genes: DPP1

483. DGPP phosphatase (1-16:1, 2-18:1), vacuolar membrane (No1)
   H2O [vacuolar membrane] + 1,2-diacylglycerol 3-diphosphate (1-16:1, 2-18:1) [vacuolar membrane] + 2.8735e-06 prot_Q05521 [cytoplasm] → phosphate [vacuolar membrane] + phosphatidate (1-16:1, 2-18:1) [vacuolar membrane] + H+ [vacuolar membrane]
   Genes: DPP1

484. PA phosphatase (1-16:1, 2-18:1), vacuolar membrane (No1)
   H2O [vacuolar membrane] + phosphatidate (1-16:1, 2-18:1) [vacuolar membrane] + 2.8735e-06 prot_Q05521 [cytoplasm] → phosphate [vacuolar membrane] + diglyceride (1-16:1, 2-18:1) [vacuolar membrane]
   Genes: DPP1

485. DGPP phosphatase (1-18:0, 2-18:1), vacuolar membrane (No1)
   H2O [vacuolar membrane] + 1,2-diacylglycerol 3-diphosphate (1-18:0, 2-18:1) [vacuolar membrane] + 2.8735e-06 prot_Q05521 [cytoplasm] → phosphate [vacuolar membrane] + phosphatidate (1-18:0, 2-18:1) [vacuolar membrane] + H+ [vacuolar membrane]
   Genes: DPP1

486. PA phosphatase (1-18:0, 2-18:1), vacuolar membrane (No1)
   H2O [vacuolar membrane] + phosphatidate (1-18:0, 2-18:1) [vacuolar membrane] + 2.8735e-06 prot_Q05521 [cytoplasm] → phosphate [vacuolar membrane] + diglyceride (1-18:0, 2-18:1) [vacuolar membrane]
   Genes: DPP1

487. DGPP phosphatase (1-18:1, 2-18:1), vacuolar membrane (No1)
   H2O [vacuolar membrane] + 1,2-diacylglycerol 3-diphosphate (1-18:1, 2-18:1) [vacuolar membrane] + 2.8735e-06 prot_Q05521 [cytoplasm] → phosphate [vacuolar membrane] + phosphatidate (1-18:1, 2-18:1) [vacuolar membrane] + H+ [vacuolar membrane]
   Genes: DPP1

488. PA phosphatase (1-18:1, 2-18:1), vacuolar membrane (No1)
   H2O [vacuolar membrane] + phosphatidate (1-18:1, 2-18:1) [vacuolar membrane] + 2.8735e-06 prot_Q05521 [cytoplasm] → phosphate [vacuolar membrane] + diglyceride (1-18:1, 2-18:1) [vacuolar membrane]
   Genes: DPP1

489. lysoPA phosphatase (16:0), vacuolar membrane (No1)
   H2O [vacuolar membrane] + 1-acyl-sn-glycerol 3-phosphate (16:0) [vacuolar membrane] + 2.8735e-06 prot_Q05521 [cytoplasm] → phosphate [vacuolar membrane] + 1-monoglyceride (16:0) [vacuolar membrane]
   Genes: DPP1

490. lysoPA phosphatase (16:1), vacuolar membrane (No1)
   H2O [vacuolar membrane] + 1-acyl-sn-glycerol 3-phosphate (16:1) [vacuolar membrane] + 2.8735e-06 prot_Q05521 [cytoplasm] → phosphate [vacuolar membrane] + 1-monoglyceride (16:1) [vacuolar membrane]
   Genes: DPP1

491. lysoPA phosphatase (18:0), vacuolar membrane (No1)
   H2O [vacuolar membrane] + 1-acyl-sn-glycerol 3-phosphate (18:0) [vacuolar membrane] + 2.8735e-06 prot_Q05521 [cytoplasm] → phosphate [vacuolar membrane] + 1-monoglyceride (18:0) [vacuolar membrane]
   Genes: DPP1

492. lysoPA phosphatase (18:1), vacuolar membrane (No1)
   H2O [vacuolar membrane] + 1-acyl-sn-glycerol 3-phosphate (18:1) [vacuolar membrane] + 2.8735e-06 prot_Q05521 [cytoplasm] → phosphate [vacuolar membrane] + 1-monoglyceride (18:1) [vacuolar membrane]
   Genes: DPP1

493. TAG lipase (1-16:0, 2-16:1, 3-16:0), lipid particle (arm)
   triglyceride (1-16:0, 2-16:1, 3-16:0) + H2O → pmet_r_3264  (lipid particle)
   Genes: LDH1 or ATG15 or TGL4 or TGL3 or TGL5

494. TAG lipase (1-16:0, 2-16:1, 3-16:0), lipid particle (No1)
   pmet_r_3264 [lipid particle] + 2.2584e-05 prot_P38139 [cytoplasm] → H+ [lipid particle] + palmitate [lipid particle] + diglyceride (1-16:0, 2-16:1) [lipid particle]
   Genes: LDH1

495. TAG lipase (1-16:0, 2-16:1, 3-16:0), lipid particle (No2)
   pmet_r_3264 [lipid particle] + 2.2584e-05 prot_P25641 [cytoplasm] → H+ [lipid particle] + palmitate [lipid particle] + diglyceride (1-16:0, 2-16:1) [lipid particle]
   Genes: ATG15

496. TAG lipase (1-16:0, 2-16:1, 3-16:0), lipid particle (No3)
   2.2584e-05 prot_P36165 [cytoplasm] + pmet_r_3264 [lipid particle] → H+ [lipid particle] + palmitate [lipid particle] + diglyceride (1-16:0, 2-16:1) [lipid particle]
   Genes: TGL4

497. TAG lipase (1-16:0, 2-16:1, 3-16:0), lipid particle (No4)
   pmet_r_3264 [lipid particle] + 2.2584e-05 prot_P40308 [cytoplasm] → H+ [lipid particle] + palmitate [lipid particle] + diglyceride (1-16:0, 2-16:1) [lipid particle]
   Genes: TGL3

498. TAG lipase (1-16:0, 2-16:1, 3-16:0), lipid particle (No5)
   2.2584e-05 prot_Q12043 [cytoplasm] + pmet_r_3264 [lipid particle] → H+ [lipid particle] + palmitate [lipid particle] + diglyceride (1-16:0, 2-16:1) [lipid particle]
   Genes: TGL5

499. TAG lipase (1-16:0, 2-16:1, 3-16:1), lipid particle (arm)
   triglyceride (1-16:0, 2-16:1, 3-16:1) + H2O → pmet_r_3265  (lipid particle)
   Genes: LDH1 or TGL4 or TGL3 or TGL5

500. TAG lipase (1-16:0, 2-16:1, 3-16:1), lipid particle (No1)
   2.2584e-05 prot_P38139 [cytoplasm] + pmet_r_3265 [lipid particle] → H+ [lipid particle] + palmitoleate [lipid particle] + diglyceride (1-16:0, 2-16:1) [lipid particle]
   Genes: LDH1

501. TAG lipase (1-16:0, 2-16:1, 3-16:1), lipid particle (No2)
   2.2584e-05 prot_P36165 [cytoplasm] + pmet_r_3265 [lipid particle] → H+ [lipid particle] + palmitoleate [lipid particle] + diglyceride (1-16:0, 2-16:1) [lipid particle]
   Genes: TGL4

502. TAG lipase (1-16:0, 2-16:1, 3-16:1), lipid particle (No3)
   2.2584e-05 prot_P40308 [cytoplasm] + pmet_r_3265 [lipid particle] → H+ [lipid particle] + palmitoleate [lipid particle] + diglyceride (1-16:0, 2-16:1) [lipid particle]
   Genes: TGL3

503. TAG lipase (1-16:0, 2-16:1, 3-16:1), lipid particle (No4)
   2.2584e-05 prot_Q12043 [cytoplasm] + pmet_r_3265 [lipid particle] → H+ [lipid particle] + palmitoleate [lipid particle] + diglyceride (1-16:0, 2-16:1) [lipid particle]
   Genes: TGL5

504. TAG lipase (1-16:0, 2-16:1, 3-18:0), lipid particle (arm)
   triglyceride (1-16:0, 2-16:1, 3-18:0) + H2O → pmet_r_3266  (lipid particle)
   Genes: LDH1 or TGL4 or TGL3 or TGL5

505. TAG lipase (1-16:0, 2-16:1, 3-18:0), lipid particle (No1)
   2.2584e-05 prot_P38139 [cytoplasm] + pmet_r_3266 [lipid particle] → H+ [lipid particle] + stearate [lipid particle] + diglyceride (1-16:0, 2-16:1) [lipid particle]
   Genes: LDH1

506. TAG lipase (1-16:0, 2-16:1, 3-18:0), lipid particle (No2)
   2.2584e-05 prot_P36165 [cytoplasm] + pmet_r_3266 [lipid particle] → H+ [lipid particle] + stearate [lipid particle] + diglyceride (1-16:0, 2-16:1) [lipid particle]
   Genes: TGL4

507. TAG lipase (1-16:0, 2-16:1, 3-18:0), lipid particle (No3)
   2.2584e-05 prot_P40308 [cytoplasm] + pmet_r_3266 [lipid particle] → H+ [lipid particle] + stearate [lipid particle] + diglyceride (1-16:0, 2-16:1) [lipid particle]
   Genes: TGL3

508. TAG lipase (1-16:0, 2-16:1, 3-18:0), lipid particle (No4)
   2.2584e-05 prot_Q12043 [cytoplasm] + pmet_r_3266 [lipid particle] → H+ [lipid particle] + stearate [lipid particle] + diglyceride (1-16:0, 2-16:1) [lipid particle]
   Genes: TGL5

509. TAG lipase (1-16:0, 2-16:1, 3-18:1), lipid particle (arm)
   triglyceride (1-16:0, 2-16:1, 3-18:1) + H2O → pmet_r_3267  (lipid particle)
   Genes: LDH1 or TGL4 or TGL3 or TGL5

510. TAG lipase (1-16:0, 2-16:1, 3-18:1), lipid particle (No1)
   2.2584e-05 prot_P38139 [cytoplasm] + pmet_r_3267 [lipid particle] → H+ [lipid particle] + oleate [lipid particle] + diglyceride (1-16:0, 2-16:1) [lipid particle]
   Genes: LDH1

511. TAG lipase (1-16:0, 2-16:1, 3-18:1), lipid particle (No2)
   2.2584e-05 prot_P36165 [cytoplasm] + pmet_r_3267 [lipid particle] → H+ [lipid particle] + oleate [lipid particle] + diglyceride (1-16:0, 2-16:1) [lipid particle]
   Genes: TGL4

512. TAG lipase (1-16:0, 2-16:1, 3-18:1), lipid particle (No3)
   2.2584e-05 prot_P40308 [cytoplasm] + pmet_r_3267 [lipid particle] → H+ [lipid particle] + oleate [lipid particle] + diglyceride (1-16:0, 2-16:1) [lipid particle]
   Genes: TGL3

513. TAG lipase (1-16:0, 2-16:1, 3-18:1), lipid particle (No4)
   2.2584e-05 prot_Q12043 [cytoplasm] + pmet_r_3267 [lipid particle] → H+ [lipid particle] + oleate [lipid particle] + diglyceride (1-16:0, 2-16:1) [lipid particle]
   Genes: TGL5

514. TAG lipase (1-16:1, 2-16:1, 3-16:0), lipid particle (arm)
   triglyceride (1-16:1, 2-16:1, 3-16:0) + H2O → pmet_r_3268  (lipid particle)
   Genes: LDH1 or TGL4 or TGL3 or TGL5

515. TAG lipase (1-16:1, 2-16:1, 3-16:0), lipid particle (No1)
   2.2584e-05 prot_P38139 [cytoplasm] + pmet_r_3268 [lipid particle] → H+ [lipid particle] + palmitate [lipid particle] + diglyceride (1-16:1, 2-16:1) [lipid particle]
   Genes: LDH1

516. TAG lipase (1-16:1, 2-16:1, 3-16:0), lipid particle (No2)
   2.2584e-05 prot_P36165 [cytoplasm] + pmet_r_3268 [lipid particle] → H+ [lipid particle] + palmitate [lipid particle] + diglyceride (1-16:1, 2-16:1) [lipid particle]
   Genes: TGL4

517. TAG lipase (1-16:1, 2-16:1, 3-16:0), lipid particle (No3)
   2.2584e-05 prot_P40308 [cytoplasm] + pmet_r_3268 [lipid particle] → H+ [lipid particle] + palmitate [lipid particle] + diglyceride (1-16:1, 2-16:1) [lipid particle]
   Genes: TGL3

518. TAG lipase (1-16:1, 2-16:1, 3-16:0), lipid particle (No4)
   2.2584e-05 prot_Q12043 [cytoplasm] + pmet_r_3268 [lipid particle] → H+ [lipid particle] + palmitate [lipid particle] + diglyceride (1-16:1, 2-16:1) [lipid particle]
   Genes: TGL5

519. TAG lipase (1-16:1, 2-16:1, 3-16:1), lipid particle (arm)
   triglyceride (1-16:1, 2-16:1, 3-16:1) + H2O → pmet_r_3269  (lipid particle)
   Genes: LDH1 or TGL4 or TGL3 or TGL5

520. TAG lipase (1-16:1, 2-16:1, 3-16:1), lipid particle (No1)
   2.2584e-05 prot_P38139 [cytoplasm] + pmet_r_3269 [lipid particle] → H+ [lipid particle] + palmitoleate [lipid particle] + diglyceride (1-16:1, 2-16:1) [lipid particle]
   Genes: LDH1

521. TAG lipase (1-16:1, 2-16:1, 3-16:1), lipid particle (No2)
   2.2584e-05 prot_P36165 [cytoplasm] + pmet_r_3269 [lipid particle] → H+ [lipid particle] + palmitoleate [lipid particle] + diglyceride (1-16:1, 2-16:1) [lipid particle]
   Genes: TGL4

522. TAG lipase (1-16:1, 2-16:1, 3-16:1), lipid particle (No3)
   2.2584e-05 prot_P40308 [cytoplasm] + pmet_r_3269 [lipid particle] → H+ [lipid particle] + palmitoleate [lipid particle] + diglyceride (1-16:1, 2-16:1) [lipid particle]
   Genes: TGL3

523. TAG lipase (1-16:1, 2-16:1, 3-16:1), lipid particle (No4)
   2.2584e-05 prot_Q12043 [cytoplasm] + pmet_r_3269 [lipid particle] → H+ [lipid particle] + palmitoleate [lipid particle] + diglyceride (1-16:1, 2-16:1) [lipid particle]
   Genes: TGL5

524. TAG lipase (1-16:1, 2-16:1, 3-18:0), lipid particle (arm)
   triglyceride (1-16:1, 2-16:1, 3-18:0) + H2O → pmet_r_3270  (lipid particle)
   Genes: LDH1 or TGL4 or TGL3 or TGL5

525. TAG lipase (1-16:1, 2-16:1, 3-18:0), lipid particle (No1)
   2.2584e-05 prot_P38139 [cytoplasm] + pmet_r_3270 [lipid particle] → H+ [lipid particle] + stearate [lipid particle] + diglyceride (1-16:1, 2-16:1) [lipid particle]
   Genes: LDH1

526. TAG lipase (1-16:1, 2-16:1, 3-18:0), lipid particle (No2)
   2.2584e-05 prot_P36165 [cytoplasm] + pmet_r_3270 [lipid particle] → H+ [lipid particle] + stearate [lipid particle] + diglyceride (1-16:1, 2-16:1) [lipid particle]
   Genes: TGL4

527. TAG lipase (1-16:1, 2-16:1, 3-18:0), lipid particle (No3)
   2.2584e-05 prot_P40308 [cytoplasm] + pmet_r_3270 [lipid particle] → H+ [lipid particle] + stearate [lipid particle] + diglyceride (1-16:1, 2-16:1) [lipid particle]
   Genes: TGL3

Subsystem: Glycerophospholipid metabolism